Regulon: AA39G00188 targets
Species: Aethionema arabicum
Database: PlantRegMap
Method: promoter scan with the factor's binding motif, no further support

Genes with the motif in their promoter (178):
AA102G00306, AA105G00033, AA109G00010, AA10G00068, AA10G00145, AA10G00366, AA111G00009, AA112G00013, AA114G00016, AA123G00142, AA123G00159, AA129G00005, AA12G00014, AA138G00004, AA13G00046, AA141G00008, AA151G00005, AA159G00005, AA160G00005, AA168G00006, AA16G00134, AA172G00002, AA18G00180, AA18G00225, AA19G00324,
AA1G00081, AA1G00094, AA2019G00001, AA207G00006, AA209G00003, AA209G00005, AA20G00069, AA216G00008, AA216G00009, AA21G00106, AA21G00321, AA21G00543, AA21G00554, AA2248G00001, AA226G00007, AA22G00028, AA22G00067, AA23G00072, AA251G00001, AA264G00006, AA26G00018, AA26G00197, AA26G00227, AA26G00658, AA26G00814,
AA27G00220, AA284G00004, AA29G00241, AA29G00308, AA2G00085, AA2G00240, AA2G00241, AA2G00242, AA303G00008, AA304G00010, AA3054G00001, AA30G00203, AA31G00236, AA31G00316, AA31G00317, AA31G00593, AA31G00668, AA31G00752, AA31G00788, AA31G00791, AA324G00001, AA32G00108, AA32G00260, AA32G00932, AA32G01148,
AA32G01156, AA331G00004, AA33G00122, AA33G00239, AA344G00001, AA34G00046, AA35G00053, AA37G00189, AA38G00033, AA39G00079, AA39G00622, AA39G00792, AA3G00155, AA40G00027, AA40G00037, AA40G00066, AA40G00249, AA40G00250, AA40G00501, AA40G00553, AA43G00125, AA44G00165, AA44G00551, AA44G00663, AA44G00716,
AA46G00015, AA46G00039, AA46G00132, AA47G00012, AA488G00001, AA4G00111, AA4G00127, AA4G00332, AA50G00013, AA53G00251, AA53G00274, AA53G00296, AA53G00345, AA53G00462, AA53G00577, AA53G00612, AA53G00903, AA53G01107, AA54G00222, AA54G00252, AA55G00018, AA55G00041, AA55G00046, AA55G00050, AA57G00128,
AA57G00130, AA57G00228, AA57G00232, AA57G00316, AA57G00317, AA57G00416, AA57G00453, AA57G00458, AA59G00022, AA5G00074, AA5G00119, AA5G00259, AA60G00036, AA60G00075, AA61G00103, AA61G00107, AA61G00427, AA61G00565, AA61G00566, AA61G00625, AA61G00649, AA61G00654, AA62G00061, AA65G00094, AA65G00105,
AA65G00220, AA65G00254, AA68G00023, AA6G00148, AA6G00318, AA6G00341, AA70G00015, AA70G00016, AA77G00037, AA79G00025, AA81G00008, AA81G00014, AA83G00002, AA87G00031, AA87G00053, AA87G00391, AA88G00018, AA89G00012, AA8G00122, AA8G00269, AA93G00013, AA93G00066, AA96G00058, AA96G00109, AA96G00110,
AA96G00117, AA9G00179, AA9G00182
